Coenzyme A biosynthesis in Planctopirus ephydatiae

Class: Cofactor biosynthesis. Proteins placed by automatic annotation (unreviewed entries).

Sub-pathway: CoA from (R)-pantothenate
Step 1 of 5: pantothenate kinase (EC 2.7.1.33). Genes: coaX (Spb1_05120, A0A518GJ93)
  (R)-pantothenate + ATP = (R)-4'-phosphopantothenate + ADP + H(+) [RHEA:16373]
Step 4 of 5: pantetheine-phosphate adenylyltransferase (EC 2.7.7.3). Genes: coaD (Spb1_19470, A0A518GN17)
  (R)-4'-phosphopantetheine + ATP + H(+) = 3'-dephospho-CoA + diphosphate [RHEA:19801]
Step 5 of 5: dephospho-CoA kinase (EC 2.7.1.24). Genes: coaE (Spb1_03140, A0A518GIM8)
  3'-dephospho-CoA + ATP = ADP + CoA + H(+) [RHEA:18245]
